One subsystem of AGORA2 Achromobacter xylosoxidans ERR2221244, a genome-scale metabolic model of Achromobacter xylosoxidans ERR2221244, version 2.01: 24 reactions and 44 genes.

- Ethanol + NAD+ <-> Acetaldehyde + H+ + NADH in the cytosol. alcohol dehydrogenase (ethanol) (EC 1.1.1.1, 1.1.1.71), encoded by ERR2221244.contigs.RAST.CDS.231 or ERR2221244.contigs.RAST.CDS.730 or ERR2221244.contigs.RAST.CDS.2276 or ERR2221244.contigs.RAST.CDS.3088 or ERR2221244.contigs.RAST.CDS.4218.
- Acetaldehyde + H2O + NAD+ -> Acetate + 2 H+ + NADH in the cytosol. Aldehyde Dehydrogenase (Acetaldehyde, NAD) (EC 1.2.1.3, 1.2.1.5), encoded by ERR2221244.contigs.RAST.CDS.2951 or ERR2221244.contigs.RAST.CDS.232 or ERR2221244.contigs.RAST.CDS.4893 or ERR2221244.contigs.RAST.CDS.529 or ERR2221244.contigs.RAST.CDS.1333 or ERR2221244.contigs.RAST.CDS.2032.
- Acetate + ATP + CoA -> Acetyl-CoA + AMP + Diphosphate in the cytosol. Acetyl Coenzyme A Synthetase (EC 6.2.1.1), encoded by ERR2221244.contigs.RAST.CDS.5112 or ERR2221244.contigs.RAST.CDS.3983 or ERR2221244.contigs.RAST.CDS.3953.
- S-Acetyldihydrolipoamide + CoA <-> Acetyl-CoA + dihydrolipoamide in the cytosol. pyruvate dehydrogenase (dihydrolipoamide) reversible (EC 2.3.1.12), encoded by ERR2221244.contigs.RAST.CDS.2857 or ERR2221244.contigs.RAST.CDS.181.
- dihydrolipoamide + NAD+ -> H+ + lipoamide + NADH in the cytosol. pyruvate dehydrogenase (dihydrolipoamide dehydrogenase) (EC 1.8.1.4), encoded by ERR2221244.contigs.RAST.CDS.4877 or ERR2221244.contigs.RAST.CDS.1788 or ERR2221244.contigs.RAST.CDS.4014 or (ERR2221244.contigs.RAST.CDS.2856 or ERR2221244.contigs.RAST.CDS.180).
- D-Glycerate 2-phosphate <-> H2O + Phosphoenolpyruvate in the cytosol. Enolase (EC 4.2.1.11), encoded by ERR2221244.contigs.RAST.CDS.3978 or ERR2221244.contigs.RAST.CDS.4761.
- ADP + H+ + Phosphoenolpyruvate -> ATP + Pyruvate in the cytosol. Pyruvate Kinase (EC 2.7.1.40), encoded by ERR2221244.contigs.RAST.CDS.2335.
- L-lactate + NAD+ <-> H+ + NADH + Pyruvate in the cytosol. L-Lactate Dehydrogenase (EC 1.1.1.27), encoded by ERR2221244.contigs.RAST.CDS.2884 or ERR2221244.contigs.RAST.CDS.4228 or ERR2221244.contigs.RAST.CDS.5585 or ERR2221244.contigs.RAST.CDS.295 or ERR2221244.contigs.RAST.CDS.2279 or ERR2221244.contigs.RAST.CDS.5095.
- ATP + H2O + Pyruvate -> AMP + 2 H+ + Phosphoenolpyruvate + phosphate in the cytosol. phosphoenolpyruvate synthase (EC 2.7.9.2), encoded by ERR2221244.contigs.RAST.CDS.1644.
- ATP + D-glucose -> ADP + D-Glucose 6-phosphate + H+ in the cytosol. Hexokinase (D-Glucose:ATP) (EC 2.7.1.1, 2.7.1.2), no gene assigned.
- D-Glucose 6-phosphate <-> beta-D-glucose 6-phosphate in the cytosol. alpha-D-Glucose 6-phosphate ketol-isomerase (EC 5.3.1.9), encoded by ERR2221244.contigs.RAST.CDS.5207 or ERR2221244.contigs.RAST.CDS.3354 or ERR2221244.contigs.RAST.CDS.3489.
- beta-D-glucose 6-phosphate <-> D-Fructose 6-phosphate in the cytosol. beta-D-Glucose 6-phosphate ketol-isomerase (EC 5.3.1.9), encoded by ERR2221244.contigs.RAST.CDS.3489 or ERR2221244.contigs.RAST.CDS.5207 or ERR2221244.contigs.RAST.CDS.3354.
- ATP + D-Fructose 6-phosphate -> ADP + D-Fructose 1,6-bisphosphate + H+ in the cytosol. Phosphofructokinase (EC 2.7.1.11), no gene assigned.
- D-Fructose 1,6-bisphosphate <-> Dihydroxyacetone phosphate + Glyceraldehyde 3-phosphate in the cytosol. Fructose-Bisphosphate Aldolase (EC 4.1.2.13), encoded by ERR2221244.contigs.RAST.CDS.693.
- Dihydroxyacetone phosphate <-> Glyceraldehyde 3-phosphate in the cytosol. Triose-Phosphate Isomerase (EC 5.3.1.1), encoded by ERR2221244.contigs.RAST.CDS.3760.
- Glyceraldehyde 3-phosphate + NAD+ + phosphate <-> 3-Phospho-D-glyceroyl phosphate + H+ + NADH in the cytosol. Glyceraldehyde-3-Phosphate Dehydrogenase (EC 1.2.1.12, 1.2.1.59), encoded by ERR2221244.contigs.RAST.CDS.643.
- 3-Phospho-D-glyceroyl phosphate + H2O -> 3-Phospho-D-glycerate + H+ + phosphate in the cytosol. Acylphosphatase (EC 3.6.1.7), encoded by ERR2221244.contigs.RAST.CDS.293.
- 3-Phospho-D-glycerate + ATP <-> 3-Phospho-D-glyceroyl phosphate + ADP in the cytosol. Phosphoglycerate Kinase (EC 2.7.2.3), encoded by ERR2221244.contigs.RAST.CDS.644.
- D-Glycerate 2-phosphate <-> 3-Phospho-D-glycerate in the cytosol. Phosphoglycerate Mutase (EC 5.4.2.1, 5.4.2.11, 5.4.2.12), encoded by ERR2221244.contigs.RAST.CDS.2750.
- D-Fructose 1,6-bisphosphate + H2O -> D-Fructose 6-phosphate + phosphate in the cytosol. Fructose-Bisphosphatase (EC 3.1.3.11), encoded by ERR2221244.contigs.RAST.CDS.595.
- D-Glucose 6-phosphate <-> D-Fructose 6-phosphate in the cytosol. Glucose-6-Phosphate Isomerase (EC 5.3.1.9), encoded by ERR2221244.contigs.RAST.CDS.5207 or ERR2221244.contigs.RAST.CDS.3354 or ERR2221244.contigs.RAST.CDS.3489.
- D-Glucose 1-phosphate <-> D-Glucose 6-phosphate in the cytosol. Phosphoglucomutase (EC 5.4.2.2, 5.4.2.5, 5.4.2.8), encoded by ERR2221244.contigs.RAST.CDS.3353 or ERR2221244.contigs.RAST.CDS.5208.
- GTP + Oxaloacetate -> CO2 + GDP + Phosphoenolpyruvate in the cytosol. Phosphoenolpyruvate Carboxykinase (GTP) (EC 4.1.1.32), encoded by ERR2221244.contigs.RAST.CDS.5111.
- D-Glyceraldehyde + H2O + NAD+ <-> D-glycerate + 2 H+ + NADH in the cytosol. D-Glyceraldehyde:NAD+ Oxidoreductase Ec:1.2.1.3, encoded by ERR2221244.contigs.RAST.CDS.2032 or ERR2221244.contigs.RAST.CDS.232 or ERR2221244.contigs.RAST.CDS.2951 or ERR2221244.contigs.RAST.CDS.1333 or ERR2221244.contigs.RAST.CDS.529 or ERR2221244.contigs.RAST.CDS.4893.

Genes: ERR2221244.contigs.RAST.CDS.5112, ERR2221244.contigs.RAST.CDS.3983, ERR2221244.contigs.RAST.CDS.3953, ERR2221244.contigs.RAST.CDS.293, ERR2221244.contigs.RAST.CDS.231, ERR2221244.contigs.RAST.CDS.730, ERR2221244.contigs.RAST.CDS.2276, ERR2221244.contigs.RAST.CDS.3088, ERR2221244.contigs.RAST.CDS.4218, ERR2221244.contigs.RAST.CDS.2951, ERR2221244.contigs.RAST.CDS.232, ERR2221244.contigs.RAST.CDS.4893, ERR2221244.contigs.RAST.CDS.529, ERR2221244.contigs.RAST.CDS.1333, ERR2221244.contigs.RAST.CDS.2032, ERR2221244.contigs.RAST.CDS.3978, ERR2221244.contigs.RAST.CDS.4761, ERR2221244.contigs.RAST.CDS.693, ERR2221244.contigs.RAST.CDS.595, ERR2221244.contigs.RAST.CDS.5207, ERR2221244.contigs.RAST.CDS.3354, ERR2221244.contigs.RAST.CDS.3489, ERR2221244.contigs.RAST.CDS.643, ERR2221244.contigs.RAST.CDS.2884, ERR2221244.contigs.RAST.CDS.4228, ERR2221244.contigs.RAST.CDS.5585, ERR2221244.contigs.RAST.CDS.295, ERR2221244.contigs.RAST.CDS.2279, ERR2221244.contigs.RAST.CDS.5095, ERR2221244.contigs.RAST.CDS.2857, ERR2221244.contigs.RAST.CDS.181, ERR2221244.contigs.RAST.CDS.4877, ERR2221244.contigs.RAST.CDS.1788, ERR2221244.contigs.RAST.CDS.4014, ERR2221244.contigs.RAST.CDS.2856, ERR2221244.contigs.RAST.CDS.180, ERR2221244.contigs.RAST.CDS.5111, ERR2221244.contigs.RAST.CDS.644, ERR2221244.contigs.RAST.CDS.2750, ERR2221244.contigs.RAST.CDS.3353, ERR2221244.contigs.RAST.CDS.5208, ERR2221244.contigs.RAST.CDS.1644, ERR2221244.contigs.RAST.CDS.2335, ERR2221244.contigs.RAST.CDS.3760

Subsystem: Glycolysis/gluconeogenesis